Organism: Streptomyces pacificus. Proteins placed by automatic annotation (unreviewed entries).

Member: maltokinase (EC 2.7.1.175). Genes: SCWH03_18410 (A0A6A0ART7)
  D-maltose + ATP = alpha-maltose 1-phosphate + ADP + H(+) [RHEA:31915]
Other members. Genes: glgB (SCWH03_18420, A0A6A0ATC8)

Pathway: glycogen biosynthesis (glycan biosynthesis) in Streptomyces pacificus.
